Clusters of the STRING functional association network
Organism: Bacillus subtilis subsp. subtilis str. 168

Mixed, incl. Thiamine metabolic process, and Biotin biosynthesis: ecfA, ecfAB, ecfT, truA, thiL, thiC, bioY, yjbQ, tenA, tenI, thiO, thiS, thiG, thiF, thiD, thiX, thiW, thiV, thiU, thiQ, thiN, fmnP, ytbQ, bioI, bioB, bioD, bioF, bioK, bioW, thiT, bioYB, pdxK, thiE, thiM
Thiamine metabolic process, and ABC transporter, CbiO/EcfA subunit: ecfA, ecfAB, ecfT, truA, thiL, thiC, yjbQ, tenA, tenI, thiO, thiS, thiG, thiF, thiD, thiX, thiW, thiV, thiU, thiQ, thiN, fmnP, thiT, pdxK, thiE, thiM
Thiamine metabolic process, and TrkA-N domain: thiL, thiC, yjbQ, tenA, tenI, thiO, thiS, thiG, thiF, thiD, thiX, thiW, thiV, thiU, thiQ, thiN, pdxK, thiE, thiM
Thiamine biosynthetic process: thiC, tenA, tenI, thiO, thiS, thiG, thiF, thiD, pdxK, thiE, thiM
Thiamine biosynthesis: tenA, tenI, thiS, thiG, thiF, thiD
Mixed, incl. Alcohol binding, and Cobalt transport protein: thiX, thiW, thiV, thiU, thiQ
ABC transporter, CbiO/EcfA subunit, and Vitamin transport: ecfA, ecfAB, ecfT, truA, fmnP, thiT
Biotin biosynthesis: bioB, bioD, bioF, bioK, bioW
Mixed, incl. Pantothenate and CoA biosynthesis, and Pyridine nucleotide biosynthetic process: coaX, nadE, srtN, ppnKA, panE, coaD, panE-2, coaBC, ypoC, ypmB, ypmA, panD, panC, panB, birA, cca, bshA, bshBA, mgsA, ypjD, ypjC, coaA, yrbC, nadA, nadC, nadB, niaR, coaE, ppnKB, pncB, pncA
Mixed, incl. Pantothenate metabolic process, and Coenzyme A biosynthesis: coaX, panE, coaD, panE-2, coaBC, panD, panC, panB, birA, cca, bshA, bshBA, mgsA, ypjD, ypjC, coaA, coaE
Pantothenate metabolic process, and Coenzyme A biosynthesis: coaX, panE, coaD, panE-2, coaBC, panD, panC, panB, coaA, coaE
Pantothenate biosynthetic process: panE, panE-2, panD, panC, panB
Coenzyme A metabolic process: coaX, coaD, coaBC, coaA, coaE
Glycoside metabolic process, and RNA adenylyltransferase activity: birA, cca, bshA, bshBA, mgsA
Pyridine nucleotide biosynthetic process, and YebC-like: nadE, srtN, ppnKA, yrbC, nadA, nadC, nadB, niaR, ppnKB, pncB, pncA
Pyridine nucleotide biosynthesis, and Isochorismatase-like: nadA, nadC, nadB, niaR, pncB, pncA
Riboflavin biosynthesis, and Spore germination protein gerPA/gerPF: ycsE, yitU, ypuI, ypuF, ypzK, ribH, ribAB, ribE, ribD, ypuD, ypzJ, ypuB, ypzD, ywtE
Riboflavin biosynthesis: ypzK, ribH, ribAB, ribE, ribD
Mixed, incl. Spore germination protein gerPA/gerPF: ypuI, ypuF, ypzJ, ypuB, ypzD
Mixed, incl. tRNA (guanine) methyltransferase activity, and SRP54-type protein, helical bundle domain: ylxM, ffh, ylqC, ylqD, rimM, trmD
Mixed, incl. AAA domain, and IrrE N-terminal-like domain: suhB, ykzC, yqaD, yqaC, yqaB, yvbK
Mixed, incl. Teichoic acid biosynthesis, and Teichuronic acid metabolic process: phoD, yddT, ydhF, phoB, ygxB, phoA, cgeD, phy, pstBB, pstBA, pstA, pstC, pstS, phoR, phoP, yusU, yvyE, yvhJ, tagO, tuaH, tuaG, tuaF, tuaE, tuaD, tuaC, tuaB, mnaA, ggaB, ggaA, tagH, tagG, tagF, tagE, tagD, tagA, tagB
Mixed, incl. Teichuronic acid metabolic process, and Phosphate ion transport: phoD, yddT, ydhF, phoB, ygxB, phoA, phy, pstBB, pstBA, pstA, pstC, pstS, phoR, phoP, yusU, tuaH, tuaG, tuaF, tuaE, tuaD, tuaC, tuaB
Phosphate ion transport, and Alkaline phosphatase activity: phoD, yddT, ygxB, phoA, phy, pstBB, pstBA, pstA, pstC, pstS, phoR, phoP, yusU
Inorganic phosphate transmembrane transporter activity: pstBB, pstBA, pstA, pstC, pstS
Alkaline phosphatase activity, and Phosphate transport: phoD, phoA, phy, phoR, phoP
Teichuronic acid metabolic process: tuaH, tuaG, tuaF, tuaE, tuaD, tuaC, tuaB
Teichoic acid biosynthesis, and ABC-2 type transporter: cgeD, tagO, mnaA, ggaB, ggaA, tagH, tagG, tagF, tagE, tagD, tagA, tagB
Teichoic acid biosynthesis: tagF, tagE, tagD, tagA, tagB
Glycerophospholipid metabolism, and Glycerol metabolism: glpQA, glpT, ybfJ, pssA, ybfM, psd, ybfN, mprF, yhxA, glpP, glpF, glpK, glpD, yhdW, ymfM, pgsA, cinA, yqkD, yqiK, yqiI, yqiH, ytpB, ytpA, clsA, clsB, ywiE
Glycerol metabolism, and Serine aminopeptidase, S33: glpQA, glpT, yhxA, glpP, glpF, glpK, glpD, yhdW, yqkD, yqiK, ytpB, ytpA
Glycerol metabolism: glpQA, glpT, glpF, glpK, glpD
Glycerophosphodiester phosphodiesterase domain, and Serine aminopeptidase, S33: yhdW, yqkD, yqiK, ytpB, ytpA
Mixed, incl. Phosphatidylglycerol metabolic process, and CDP-alcohol phosphatidyltransferase: ybfJ, pssA, ybfM, psd, ybfN, mprF, ymfM, pgsA, cinA, clsA, clsB, ywiE
Mixed, incl. Ribosomal small subunit biogenesis, and RRF superfamily: pyrH, frr, uppS, cdsA, rimP, nusA, ylxR, rplGA, infB, ylxP, rbfA, truB, ribC
Phosphatidylglycerol metabolic process, and MoaB/Mog domain: mprF, ymfM, pgsA, cinA, clsA, clsB, ywiE
Mixed, incl. CDP-alcohol phosphatidyltransferase, and SNARE associated Golgi protein: ybfJ, pssA, ybfM, psd, ybfN
Mixed, incl. Ribosomal small subunit biogenesis, and Ribosomal protein L7Ae/L30e/S12e/Gadd45: rimP, nusA, ylxR, rplGA, infB, ylxP, rbfA
Mostly uncharacterized, incl. 2,3-cyclic-nucleotide 3-phosphodiesterase activity, and YheA/YmcA-like domain superfamily: yaaT, pcrB, yerH, yfkK, yfhP, yhcQ, yhzD, yhjD, yitV, yjaZ, yjbH, yjbI, yjbJ, yjbK, yjbL, yjcA, ykvU, ykyB, ylaI, ylaN, ylbF, ylxL, ymdB, ymcA, pcfA, yneF, yozC, yojO, yojN, fur, yqzD, yqzC, yqfQ, yrrS, pbpI, ysoA, ytpI, ytpR, ytpQ, ytpP, ytoQ, ytmP, ytlR, ytlQ, ytlP, ytzE, rppG, yuzD
Mostly uncharacterized, incl. YceG-like family, and Mycobacterium phage PG1, Gp7: yfkK, yhcQ, yhzD, yhjD, yjaZ, yjcA, ykvU, ykyB, ylaI, ylxL, yozC, yojO, yojN, yqzD, yqzC, yqfQ, yrrS, pbpI, ysoA, ytpI, ytzE
